Isopentenyl diphosphate biosynthesis via DXP pathway in Ketobacter alkanivorans

Class: Isoprenoid biosynthesis. Proteins placed by automatic annotation (unreviewed entries).

Sub-pathway: isopentenyl diphosphate from 1-deoxy-D-xylulose 5-phosphate
Step 1 of 6: 1-deoxy-D-xylulose-5-phosphate reductoisomerase (EC 1.1.1.267). Genes: dxr (Kalk_04560, A0A2K9LLP9)
  2-C-methyl-D-erythritol 4-phosphate + NADP(+) = 1-deoxy-D-xylulose 5-phosphate + NADPH + H(+) [RHEA:13717]
Step 2 of 6: 2-C-methyl-D-erythritol 4-phosphate cytidylyltransferase (EC 2.7.7.60). Genes: ispD (Kalk_04355, A0A2K9LLL5)
  2-C-methyl-D-erythritol 4-phosphate + CTP + H(+) = 4-CDP-2-C-methyl-D-erythritol + diphosphate [RHEA:13429]
Step 3 of 6: 4-(cytidine 5'-diphospho)-2-C-methyl-D-erythritol kinase (EC 2.7.1.148). Genes: ispE (Kalk_17030, A0A2K9LT70)
  4-CDP-2-C-methyl-D-erythritol + ATP = 4-CDP-2-C-methyl-D-erythritol 2-phosphate + ADP + H(+) [RHEA:18437]
Step 4 of 6: 2-C-methyl-D-erythritol 2,4-cyclodiphosphate synthase (EC 4.6.1.12). Genes: ispF (Kalk_04350, A0A2K9LHF0)
  4-CDP-2-C-methyl-D-erythritol 2-phosphate = 2-C-methyl-D-erythritol 2,4-cyclic diphosphate + CMP [RHEA:23864]
Step 5 of 6: (E)-4-hydroxy-3-methylbut-2-enyl-diphosphate synthase (flavodoxin) (EC 1.17.7.3). Genes: ispG (Kalk_05450, A0A2K9LI09)
  (2E)-4-hydroxy-3-methylbut-2-enyl diphosphate + oxidized [flavodoxin] + H2O + 2 H(+) = 2-C-methyl-D-erythritol 2,4-cyclic diphosphate + reduced [flavodoxin] [RHEA:43604]
Step 6 of 6: 4-hydroxy-3-methylbut-2-enyl diphosphate reductase (EC 1.17.7.4). Genes: ispH (Kalk_05805, A0A2K9LHW8)
  dimethylallyl diphosphate + 2 oxidized [2Fe-2S]-[ferredoxin] + H2O = (2E)-4-hydroxy-3-methylbut-2-enyl diphosphate + 2 reduced [2Fe-2S]-[ferredoxin] + 2 H(+) [RHEA:24825]
  isopentenyl diphosphate + 2 oxidized [2Fe-2S]-[ferredoxin] + H2O = (2E)-4-hydroxy-3-methylbut-2-enyl diphosphate + 2 reduced [2Fe-2S]-[ferredoxin] + 2 H(+) [RHEA:24488]
